Organism: Panicum virgatum
Source: PlantRegMap (part 2 of 13)

Genes with the motif in their promoter, continued:
Pavir.1NG223600, Pavir.1NG224100, Pavir.1NG225500, Pavir.1NG226800, Pavir.1NG226900, Pavir.1NG227800, Pavir.1NG229500, Pavir.1NG230300, Pavir.1NG230800, Pavir.1NG231000, Pavir.1NG231400, Pavir.1NG231700, Pavir.1NG231800, Pavir.1NG234100, Pavir.1NG235600, Pavir.1NG236200, Pavir.1NG236500, Pavir.1NG237500, Pavir.1NG238200, Pavir.1NG238300, Pavir.1NG238600, Pavir.1NG238700, Pavir.1NG238800, Pavir.1NG239800, Pavir.1NG240100,
Pavir.1NG241500, Pavir.1NG241700, Pavir.1NG243700, Pavir.1NG244300, Pavir.1NG244400, Pavir.1NG245300, Pavir.1NG245400, Pavir.1NG246700, Pavir.1NG246800, Pavir.1NG247500, Pavir.1NG248500, Pavir.1NG248600, Pavir.1NG249200, Pavir.1NG249600, Pavir.1NG249700, Pavir.1NG250100, Pavir.1NG250600, Pavir.1NG250900, Pavir.1NG251100, Pavir.1NG252000, Pavir.1NG252300, Pavir.1NG252400, Pavir.1NG252500, Pavir.1NG253000, Pavir.1NG255100,
Pavir.1NG255500, Pavir.1NG255600, Pavir.1NG256200, Pavir.1NG256700, Pavir.1NG257500, Pavir.1NG258600, Pavir.1NG259100, Pavir.1NG259400, Pavir.1NG259500, Pavir.1NG260900, Pavir.1NG261300, Pavir.1NG261500, Pavir.1NG261600, Pavir.1NG261900, Pavir.1NG262400, Pavir.1NG262800, Pavir.1NG263100, Pavir.1NG263600, Pavir.1NG263900, Pavir.1NG264100, Pavir.1NG265000, Pavir.1NG265100, Pavir.1NG266700, Pavir.1NG266900, Pavir.1NG267500,
Pavir.1NG267800, Pavir.1NG267900, Pavir.1NG268600, Pavir.1NG269100, Pavir.1NG269800, Pavir.1NG270100, Pavir.1NG270900, Pavir.1NG271300, Pavir.1NG272000, Pavir.1NG272100, Pavir.1NG273300, Pavir.1NG273900, Pavir.1NG275400, Pavir.1NG276100, Pavir.1NG276500, Pavir.1NG276700, Pavir.1NG276900, Pavir.1NG277900, Pavir.1NG278100, Pavir.1NG278200, Pavir.1NG278300, Pavir.1NG278400, Pavir.1NG278700, Pavir.1NG279600, Pavir.1NG279800,
Pavir.1NG280800, Pavir.1NG281200, Pavir.1NG282400, Pavir.1NG282500, Pavir.1NG283300, Pavir.1NG283600, Pavir.1NG283900, Pavir.1NG284000, Pavir.1NG284400, Pavir.1NG285000, Pavir.1NG285600, Pavir.1NG285700, Pavir.1NG287400, Pavir.1NG287800, Pavir.1NG288000, Pavir.1NG288400, Pavir.1NG288900, Pavir.1NG289000, Pavir.1NG289600, Pavir.1NG289900, Pavir.1NG290800, Pavir.1NG291400, Pavir.1NG291700, Pavir.1NG291800, Pavir.1NG292200,
Pavir.1NG292300, Pavir.1NG292900, Pavir.1NG293000, Pavir.1NG293100, Pavir.1NG293300, Pavir.1NG293400, Pavir.1NG293500, Pavir.1NG293800, Pavir.1NG293900, Pavir.1NG294600, Pavir.1NG294700, Pavir.1NG294800, Pavir.1NG295200, Pavir.1NG295900, Pavir.1NG297600, Pavir.1NG297800, Pavir.1NG299500, Pavir.1NG299900, Pavir.1NG300200, Pavir.1NG300500, Pavir.1NG300600, Pavir.1NG301200, Pavir.1NG302000, Pavir.1NG302200, Pavir.1NG302600,
Pavir.1NG303800, Pavir.1NG304500, Pavir.1NG305000, Pavir.1NG305400, Pavir.1NG305800, Pavir.1NG306100, Pavir.1NG306300, Pavir.1NG306400, Pavir.1NG307200, Pavir.1NG307700, Pavir.1NG309000, Pavir.1NG309100, Pavir.1NG309900, Pavir.1NG310100, Pavir.1NG310300, Pavir.1NG311000, Pavir.1NG311600, Pavir.1NG313000, Pavir.1NG313100, Pavir.1NG313800, Pavir.1NG314800, Pavir.1NG315400, Pavir.1NG315900, Pavir.1NG316000, Pavir.1NG316400,
Pavir.1NG317200, Pavir.1NG317400, Pavir.1NG317600, Pavir.1NG318700, Pavir.1NG319200, Pavir.1NG319400, Pavir.1NG319800, Pavir.1NG320400, Pavir.1NG321100, Pavir.1NG321500, Pavir.1NG322500, Pavir.1NG322800, Pavir.1NG323200, Pavir.1NG323400, Pavir.1NG324000, Pavir.1NG324300, Pavir.1NG324400, Pavir.1NG324700, Pavir.1NG324800, Pavir.1NG325100, Pavir.1NG325500, Pavir.1NG326300, Pavir.1NG326600, Pavir.1NG326700, Pavir.1NG326800,
Pavir.1NG326900, Pavir.1NG327000, Pavir.1NG327900, Pavir.1NG328800, Pavir.1NG329100, Pavir.1NG329400, Pavir.1NG329500, Pavir.1NG330300, Pavir.1NG331700, Pavir.1NG332200, Pavir.1NG332600, Pavir.1NG333600, Pavir.1NG334700, Pavir.1NG335000, Pavir.1NG336000, Pavir.1NG337100, Pavir.1NG337700, Pavir.1NG338600, Pavir.1NG340300, Pavir.1NG341000, Pavir.1NG341600, Pavir.1NG341700, Pavir.1NG341800, Pavir.1NG342200, Pavir.1NG342800,
Pavir.1NG342900, Pavir.1NG343100, Pavir.1NG343200, Pavir.1NG343300, Pavir.1NG344000, Pavir.1NG344300, Pavir.1NG345600, Pavir.1NG345700, Pavir.1NG345800, Pavir.1NG345900, Pavir.1NG346400, Pavir.1NG346800, Pavir.1NG347100, Pavir.1NG347900, Pavir.1NG348000, Pavir.1NG348100, Pavir.1NG349400, Pavir.1NG350000, Pavir.1NG350200, Pavir.1NG350500, Pavir.1NG350600, Pavir.1NG351100, Pavir.1NG351400, Pavir.1NG351500, Pavir.1NG351600,
Pavir.1NG351700, Pavir.1NG351800, Pavir.1NG352400, Pavir.1NG352600, Pavir.1NG353000, Pavir.1NG353100, Pavir.1NG354700, Pavir.1NG356400, Pavir.1NG356600, Pavir.1NG356800, Pavir.1NG357200, Pavir.1NG357800, Pavir.1NG360000, Pavir.1NG361000, Pavir.1NG363100, Pavir.1NG364000, Pavir.1NG364100, Pavir.1NG364200, Pavir.1NG365400, Pavir.1NG370000, Pavir.1NG370400, Pavir.1NG371900, Pavir.1NG372000, Pavir.1NG372100, Pavir.1NG372200,
Pavir.1NG372400, Pavir.1NG372800, Pavir.1NG375100, Pavir.1NG377200, Pavir.1NG377400, Pavir.1NG377600, Pavir.1NG378400, Pavir.1NG378500, Pavir.1NG378900, Pavir.1NG379200, Pavir.1NG379600, Pavir.1NG379800, Pavir.1NG379900, Pavir.1NG381300, Pavir.1NG381500, Pavir.1NG382100, Pavir.1NG382200, Pavir.1NG382400, Pavir.1NG382500, Pavir.1NG382900, Pavir.1NG383100, Pavir.1NG383500, Pavir.1NG383800, Pavir.1NG384000, Pavir.1NG384900,
Pavir.1NG385400, Pavir.1NG386200, Pavir.1NG386400, Pavir.1NG386500, Pavir.1NG386700, Pavir.1NG387000, Pavir.1NG387400, Pavir.1NG388500, Pavir.1NG388600, Pavir.1NG389200, Pavir.1NG389900, Pavir.1NG390800, Pavir.1NG391800, Pavir.1NG391900, Pavir.1NG393200, Pavir.1NG393300, Pavir.1NG394000, Pavir.1NG394300, Pavir.1NG394700, Pavir.1NG394800, Pavir.1NG395500, Pavir.1NG396900, Pavir.1NG397900, Pavir.1NG398300, Pavir.1NG398600,
Pavir.1NG399400, Pavir.1NG399500, Pavir.1NG399700, Pavir.1NG400100, Pavir.1NG401000, Pavir.1NG401100, Pavir.1NG402300, Pavir.1NG403200, Pavir.1NG403900, Pavir.1NG404200, Pavir.1NG404400, Pavir.1NG404600, Pavir.1NG404700, Pavir.1NG404800, Pavir.1NG404900, Pavir.1NG405300, Pavir.1NG405800, Pavir.1NG408300, Pavir.1NG408800, Pavir.1NG409100, Pavir.1NG410000, Pavir.1NG410200, Pavir.1NG411100, Pavir.1NG411500, Pavir.1NG412100,
Pavir.1NG413000, Pavir.1NG413100, Pavir.1NG413400, Pavir.1NG413900, Pavir.1NG414200, Pavir.1NG414400, Pavir.1NG415000, Pavir.1NG415500, Pavir.1NG417400, Pavir.1NG417900, Pavir.1NG418500, Pavir.1NG419700, Pavir.1NG420000, Pavir.1NG421300, Pavir.1NG422500, Pavir.1NG422600, Pavir.1NG423000, Pavir.1NG423800, Pavir.1NG424000, Pavir.1NG424400, Pavir.1NG424600, Pavir.1NG424700, Pavir.1NG424900, Pavir.1NG425200, Pavir.1NG425300,
Pavir.1NG425600, Pavir.1NG425700, Pavir.1NG425800, Pavir.1NG426400, Pavir.1NG426800, Pavir.1NG427800, Pavir.1NG428000, Pavir.1NG428400, Pavir.1NG429200, Pavir.1NG429300, Pavir.1NG429700, Pavir.1NG430300, Pavir.1NG430600, Pavir.1NG430800, Pavir.1NG431000, Pavir.1NG433500, Pavir.1NG434100, Pavir.1NG434700, Pavir.1NG435200, Pavir.1NG435400, Pavir.1NG435800, Pavir.1NG436500, Pavir.1NG438800, Pavir.1NG438900, Pavir.1NG439300,
Pavir.1NG439700, Pavir.1NG439800, Pavir.1NG440000, Pavir.1NG440200, Pavir.1NG440900, Pavir.1NG441400, Pavir.1NG443500, Pavir.1NG443800, Pavir.1NG444600, Pavir.1NG444900, Pavir.1NG445800, Pavir.1NG446600, Pavir.1NG448100, Pavir.1NG449100, Pavir.1NG449400, Pavir.1NG449600, Pavir.1NG450500, Pavir.1NG450800, Pavir.1NG451100, Pavir.1NG451200, Pavir.1NG451300, Pavir.1NG451600, Pavir.1NG451800, Pavir.1NG451900, Pavir.1NG453000,
Pavir.1NG453200, Pavir.1NG453900, Pavir.1NG454000, Pavir.1NG454300, Pavir.1NG455000, Pavir.1NG455900, Pavir.1NG456000, Pavir.1NG456100, Pavir.1NG456600, Pavir.1NG457500, Pavir.1NG457800, Pavir.1NG457900, Pavir.1NG459100, Pavir.1NG459400, Pavir.1NG459500, Pavir.1NG460000, Pavir.1NG460300, Pavir.1NG460600, Pavir.1NG460800, Pavir.1NG461300, Pavir.1NG461600, Pavir.1NG462900, Pavir.1NG464100, Pavir.1NG465400, Pavir.1NG465500,
Pavir.1NG467000, Pavir.1NG467200, Pavir.1NG467500, Pavir.1NG467700, Pavir.1NG467800, Pavir.1NG467900, Pavir.1NG468000, Pavir.1NG468300, Pavir.1NG469000, Pavir.1NG471100, Pavir.1NG471400, Pavir.1NG471500, Pavir.1NG472300, Pavir.1NG472800, Pavir.1NG473400, Pavir.1NG473600, Pavir.1NG473900, Pavir.1NG474100, Pavir.1NG474700, Pavir.1NG475000, Pavir.1NG475200, Pavir.1NG475800, Pavir.1NG475900, Pavir.1NG476000, Pavir.1NG476300,
Pavir.1NG477000, Pavir.1NG477300, Pavir.1NG477800, Pavir.1NG478300, Pavir.1NG479100, Pavir.1NG479300, Pavir.1NG480200, Pavir.1NG480400, Pavir.1NG480500, Pavir.1NG480600, Pavir.1NG480800, Pavir.1NG482300, Pavir.1NG483100, Pavir.1NG483200, Pavir.1NG483800, Pavir.1NG484300, Pavir.1NG485000, Pavir.1NG485100, Pavir.1NG486100, Pavir.1NG486600, Pavir.1NG487100, Pavir.1NG487300, Pavir.1NG487800, Pavir.1NG488800, Pavir.1NG489300,
Pavir.1NG489400, Pavir.1NG489900, Pavir.1NG493300, Pavir.1NG494700, Pavir.1NG495000, Pavir.1NG495200, Pavir.1NG496200, Pavir.1NG496600, Pavir.1NG497500, Pavir.1NG497700, Pavir.1NG497800, Pavir.1NG497900, Pavir.1NG498000, Pavir.1NG498900, Pavir.1NG499200, Pavir.1NG500200, Pavir.1NG500300, Pavir.1NG500600, Pavir.1NG500700, Pavir.1NG501300, Pavir.1NG501500, Pavir.1NG501600, Pavir.1NG502000, Pavir.1NG502500, Pavir.1NG502900,
Pavir.1NG503700, Pavir.1NG503800, Pavir.1NG504300, Pavir.1NG504600, Pavir.1NG504800, Pavir.1NG505100, Pavir.1NG506100, Pavir.1NG506300, Pavir.1NG506700, Pavir.1NG508000, Pavir.1NG508200, Pavir.1NG508500, Pavir.1NG508600, Pavir.1NG509100, Pavir.1NG509400, Pavir.1NG509500, Pavir.1NG509900, Pavir.1NG510600, Pavir.1NG510700, Pavir.1NG510900, Pavir.1NG511100, Pavir.1NG511800, Pavir.1NG512200, Pavir.1NG512300, Pavir.1NG512500,
Pavir.1NG512600, Pavir.1NG513300, Pavir.1NG513600, Pavir.1NG513700, Pavir.1NG513800, Pavir.1NG514300, Pavir.1NG514900, Pavir.1NG515000, Pavir.1NG515300, Pavir.1NG515500, Pavir.1NG515700, Pavir.1NG516000, Pavir.1NG516400, Pavir.1NG516600, Pavir.1NG516800, Pavir.1NG517100, Pavir.1NG517200, Pavir.1NG517400, Pavir.1NG518600, Pavir.1NG518700, Pavir.1NG520100, Pavir.1NG520300, Pavir.1NG520500, Pavir.1NG520800, Pavir.1NG521300,
Pavir.1NG522100, Pavir.1NG522700, Pavir.1NG522800, Pavir.1NG523300, Pavir.1NG523400, Pavir.1NG523900, Pavir.1NG524500, Pavir.1NG525200, Pavir.1NG525300, Pavir.1NG525900, Pavir.1NG526700, Pavir.1NG527100, Pavir.1NG529700, Pavir.1NG530200, Pavir.1NG531000, Pavir.1NG531200, Pavir.1NG532400, Pavir.1NG532600, Pavir.1NG533000, Pavir.1NG533100, Pavir.1NG534400, Pavir.1NG536000, Pavir.1NG536500, Pavir.1NG536800, Pavir.1NG537100,
Pavir.1NG537800, Pavir.1NG538400, Pavir.1NG538800, Pavir.1NG539700, Pavir.1NG541100, Pavir.1NG541400, Pavir.1NG541700, Pavir.1NG541800, Pavir.1NG542000, Pavir.1NG542500, Pavir.1NG542600, Pavir.1NG543100, Pavir.1NG543700, Pavir.1NG543900, Pavir.1NG544000, Pavir.1NG544200, Pavir.1NG544500, Pavir.1NG544600, Pavir.1NG544700, Pavir.1NG545100, Pavir.1NG545200, Pavir.1NG545500, Pavir.1NG545600, Pavir.1NG546300, Pavir.1NG546400,
Pavir.1NG546500, Pavir.1NG546600, Pavir.1NG547300, Pavir.1NG547600, Pavir.1NG548100, Pavir.1NG549000, Pavir.1NG549200, Pavir.1NG550100, Pavir.1NG550300, Pavir.1NG550400, Pavir.1NG550500, Pavir.1NG550700, Pavir.1NG551400, Pavir.1NG552000, Pavir.1NG552100, Pavir.1NG552300, Pavir.1NG553500, Pavir.1NG553700, Pavir.1NG554400, Pavir.1NG554500, Pavir.1NG554600, Pavir.1NG555000, Pavir.1NG555400, Pavir.1NG555500, Pavir.1NG555700,
Pavir.1NG555900, Pavir.1NG556700, Pavir.1NG557400, Pavir.1NG557600, Pavir.1NG557800, Pavir.1NG558500, Pavir.1NG558900, Pavir.1NG559100, Pavir.1NG559200, Pavir.1NG559500, Pavir.1NG559800, Pavir.1NG559900, Pavir.1NG560100, Pavir.1NG560200, Pavir.1NG560300, Pavir.1NG560600, Pavir.1NG560700, Pavir.1NG561000, Pavir.1NG561400, Pavir.1NG561800, Pavir.1NG562100, Pavir.1NG562500, Pavir.1NG562900, Pavir.1NG563000, Pavir.1NG563300,
Pavir.1NG564200, Pavir.1NG564700, Pavir.1NG565300, Pavir.1NG565400, Pavir.2KG000200, Pavir.2KG000900, Pavir.2KG001500, Pavir.2KG002400, Pavir.2KG002500, Pavir.2KG003300, Pavir.2KG003400, Pavir.2KG003600, Pavir.2KG005100, Pavir.2KG005600, Pavir.2KG005700, Pavir.2KG006300, Pavir.2KG006400, Pavir.2KG006800, Pavir.2KG006900, Pavir.2KG007400, Pavir.2KG007500, Pavir.2KG008300, Pavir.2KG008400, Pavir.2KG008600, Pavir.2KG010300,
Pavir.2KG010400, Pavir.2KG010600, Pavir.2KG010800, Pavir.2KG011300, Pavir.2KG011700, Pavir.2KG011900, Pavir.2KG012300, Pavir.2KG012900, Pavir.2KG013100, Pavir.2KG014300, Pavir.2KG014400, Pavir.2KG015200, Pavir.2KG015800, Pavir.2KG016500, Pavir.2KG017700, Pavir.2KG018100, Pavir.2KG018600, Pavir.2KG019600, Pavir.2KG020400, Pavir.2KG020900, Pavir.2KG023200, Pavir.2KG023400, Pavir.2KG023600, Pavir.2KG023800, Pavir.2KG024200,
Pavir.2KG024800, Pavir.2KG025900, Pavir.2KG026000, Pavir.2KG026400, Pavir.2KG027600, Pavir.2KG028000, Pavir.2KG028200, Pavir.2KG029600, Pavir.2KG029800, Pavir.2KG032900, Pavir.2KG033200, Pavir.2KG034400, Pavir.2KG035900, Pavir.2KG037200, Pavir.2KG038000, Pavir.2KG039200, Pavir.2KG040100, Pavir.2KG040200, Pavir.2KG040800, Pavir.2KG041000, Pavir.2KG042800, Pavir.2KG043000, Pavir.2KG043100, Pavir.2KG043800, Pavir.2KG044300,
Pavir.2KG044400, Pavir.2KG044600, Pavir.2KG046100, Pavir.2KG046200, Pavir.2KG046300, Pavir.2KG046500, Pavir.2KG047100, Pavir.2KG047200, Pavir.2KG049100, Pavir.2KG049900, Pavir.2KG050400, Pavir.2KG050600, Pavir.2KG051100, Pavir.2KG051600, Pavir.2KG051800, Pavir.2KG052400, Pavir.2KG053100, Pavir.2KG053900, Pavir.2KG054100, Pavir.2KG054300, Pavir.2KG054400, Pavir.2KG054500, Pavir.2KG054800, Pavir.2KG055000, Pavir.2KG055100,
Pavir.2KG055500, Pavir.2KG056200, Pavir.2KG056300, Pavir.2KG056400, Pavir.2KG057100, Pavir.2KG057200, Pavir.2KG057900, Pavir.2KG058200, Pavir.2KG058700, Pavir.2KG059000, Pavir.2KG059600, Pavir.2KG059800, Pavir.2KG059900, Pavir.2KG060500, Pavir.2KG060700, Pavir.2KG061200, Pavir.2KG061800, Pavir.2KG062600, Pavir.2KG062900, Pavir.2KG063300, Pavir.2KG063400, Pavir.2KG063900, Pavir.2KG064000, Pavir.2KG064200, Pavir.2KG064800,
Pavir.2KG064900, Pavir.2KG065300, Pavir.2KG065400, Pavir.2KG065600, Pavir.2KG065800, Pavir.2KG066100, Pavir.2KG066400, Pavir.2KG066600, Pavir.2KG066700, Pavir.2KG067000, Pavir.2KG067300, Pavir.2KG067700, Pavir.2KG068000, Pavir.2KG068400, Pavir.2KG068500, Pavir.2KG069100, Pavir.2KG069200, Pavir.2KG071000, Pavir.2KG071100, Pavir.2KG071200, Pavir.2KG071300, Pavir.2KG071600, Pavir.2KG071700, Pavir.2KG071800, Pavir.2KG071900,
Pavir.2KG072300, Pavir.2KG072400, Pavir.2KG072900, Pavir.2KG073100, Pavir.2KG073300, Pavir.2KG073600, Pavir.2KG073800, Pavir.2KG074600, Pavir.2KG074700, Pavir.2KG074800, Pavir.2KG075800, Pavir.2KG076200, Pavir.2KG076400, Pavir.2KG076600, Pavir.2KG077900, Pavir.2KG078100, Pavir.2KG078700, Pavir.2KG079000, Pavir.2KG079900, Pavir.2KG081800, Pavir.2KG082100, Pavir.2KG082600, Pavir.2KG083500, Pavir.2KG083800, Pavir.2KG083900,
Pavir.2KG084100, Pavir.2KG084300, Pavir.2KG085000, Pavir.2KG085500, Pavir.2KG085700, Pavir.2KG085800, Pavir.2KG085900, Pavir.2KG086100, Pavir.2KG086900, Pavir.2KG087100, Pavir.2KG087200, Pavir.2KG087300, Pavir.2KG087800, Pavir.2KG087900, Pavir.2KG089200, Pavir.2KG089300, Pavir.2KG089600, Pavir.2KG090000, Pavir.2KG090900, Pavir.2KG091100, Pavir.2KG091500, Pavir.2KG091600, Pavir.2KG091700, Pavir.2KG092200, Pavir.2KG092700,
Pavir.2KG093100, Pavir.2KG094300, Pavir.2KG094500, Pavir.2KG095000, Pavir.2KG095300, Pavir.2KG096900, Pavir.2KG097000, Pavir.2KG097600, Pavir.2KG098700, Pavir.2KG098900, Pavir.2KG099100, Pavir.2KG099700, Pavir.2KG100100, Pavir.2KG100800, Pavir.2KG100900, Pavir.2KG101200, Pavir.2KG101300, Pavir.2KG101800, Pavir.2KG101900, Pavir.2KG103000, Pavir.2KG103700, Pavir.2KG104200, Pavir.2KG105500, Pavir.2KG107000, Pavir.2KG107500,
Pavir.2KG107600, Pavir.2KG108000, Pavir.2KG108200, Pavir.2KG108300, Pavir.2KG108800, Pavir.2KG108900, Pavir.2KG109000, Pavir.2KG109200, Pavir.2KG109500, Pavir.2KG109800, Pavir.2KG109900, Pavir.2KG110900, Pavir.2KG111800, Pavir.2KG112100, Pavir.2KG113300, Pavir.2KG113600, Pavir.2KG114000, Pavir.2KG115000, Pavir.2KG115300, Pavir.2KG116300, Pavir.2KG116400, Pavir.2KG117000, Pavir.2KG117300, Pavir.2KG117800, Pavir.2KG117900,
Pavir.2KG118300, Pavir.2KG118500, Pavir.2KG118600, Pavir.2KG118800, Pavir.2KG120600, Pavir.2KG121100, Pavir.2KG121200, Pavir.2KG121500, Pavir.2KG122200, Pavir.2KG122400, Pavir.2KG122500, Pavir.2KG123200, Pavir.2KG123300, Pavir.2KG123400, Pavir.2KG124000, Pavir.2KG124100, Pavir.2KG124200, Pavir.2KG124500, Pavir.2KG124700, Pavir.2KG124900, Pavir.2KG125600, Pavir.2KG125700, Pavir.2KG125800, Pavir.2KG126000, Pavir.2KG126400,
Pavir.2KG127000, Pavir.2KG127700, Pavir.2KG127800, Pavir.2KG128000, Pavir.2KG128900, Pavir.2KG130200, Pavir.2KG131300, Pavir.2KG131500, Pavir.2KG131900, Pavir.2KG132000, Pavir.2KG133800, Pavir.2KG134000, Pavir.2KG134300, Pavir.2KG134500, Pavir.2KG135100, Pavir.2KG135500, Pavir.2KG135700, Pavir.2KG135900, Pavir.2KG136000, Pavir.2KG136200, Pavir.2KG136900, Pavir.2KG137500, Pavir.2KG137900, Pavir.2KG138000, Pavir.2KG138100,
Pavir.2KG138300, Pavir.2KG138800, Pavir.2KG138900, Pavir.2KG139200, Pavir.2KG140000, Pavir.2KG140200, Pavir.2KG140400, Pavir.2KG141000, Pavir.2KG141100, Pavir.2KG141300, Pavir.2KG142100, Pavir.2KG143200, Pavir.2KG143300, Pavir.2KG144100, Pavir.2KG144800, Pavir.2KG145000, Pavir.2KG145100, Pavir.2KG145400, Pavir.2KG145700, Pavir.2KG146400, Pavir.2KG147100, Pavir.2KG147600, Pavir.2KG147700, Pavir.2KG147800, Pavir.2KG148400,
Pavir.2KG149100, Pavir.2KG149400, Pavir.2KG149600, Pavir.2KG150400, Pavir.2KG150700, Pavir.2KG151600, Pavir.2KG151700, Pavir.2KG152400, Pavir.2KG152700, Pavir.2KG152900, Pavir.2KG153800, Pavir.2KG153900, Pavir.2KG154000, Pavir.2KG154100, Pavir.2KG154200, Pavir.2KG154800, Pavir.2KG155400, Pavir.2KG155700, Pavir.2KG156000, Pavir.2KG156400, Pavir.2KG156800, Pavir.2KG159000, Pavir.2KG159700, Pavir.2KG160000, Pavir.2KG161500,
Pavir.2KG162000, Pavir.2KG162300, Pavir.2KG162800, Pavir.2KG164200, Pavir.2KG164500, Pavir.2KG164700, Pavir.2KG165000, Pavir.2KG167500, Pavir.2KG167600, Pavir.2KG169800, Pavir.2KG170400, Pavir.2KG170700, Pavir.2KG171100, Pavir.2KG172400, Pavir.2KG172500, Pavir.2KG173200, Pavir.2KG174100, Pavir.2KG174500, Pavir.2KG174900, Pavir.2KG175500, Pavir.2KG176300, Pavir.2KG176500, Pavir.2KG176900, Pavir.2KG177300, Pavir.2KG178800,
Pavir.2KG179800, Pavir.2KG180100, Pavir.2KG180200, Pavir.2KG180600, Pavir.2KG180900, Pavir.2KG181100, Pavir.2KG182600, Pavir.2KG185100, Pavir.2KG185200, Pavir.2KG185300, Pavir.2KG185700, Pavir.2KG186000, Pavir.2KG186600, Pavir.2KG186700, Pavir.2KG189700, Pavir.2KG190000, Pavir.2KG190100, Pavir.2KG190300, Pavir.2KG190500, Pavir.2KG191600, Pavir.2KG192300, Pavir.2KG192400, Pavir.2KG193400, Pavir.2KG195800, Pavir.2KG196000,
Pavir.2KG196100, Pavir.2KG196900, Pavir.2KG197100, Pavir.2KG197800, Pavir.2KG198600, Pavir.2KG199600, Pavir.2KG199700, Pavir.2KG200100, Pavir.2KG200200, Pavir.2KG200400, Pavir.2KG201100, Pavir.2KG201600, Pavir.2KG204500, Pavir.2KG204700, Pavir.2KG204900, Pavir.2KG205100, Pavir.2KG205700, Pavir.2KG206300, Pavir.2KG206500, Pavir.2KG206600, Pavir.2KG207100, Pavir.2KG207700, Pavir.2KG207900, Pavir.2KG208700, Pavir.2KG209700,
Pavir.2KG209900, Pavir.2KG210300, Pavir.2KG210800, Pavir.2KG211400, Pavir.2KG211700, Pavir.2KG211900, Pavir.2KG213300, Pavir.2KG213800, Pavir.2KG214100, Pavir.2KG214500, Pavir.2KG214700, Pavir.2KG215000, Pavir.2KG215100, Pavir.2KG215200, Pavir.2KG215300, Pavir.2KG215400, Pavir.2KG215600, Pavir.2KG216000, Pavir.2KG216900, Pavir.2KG217100, Pavir.2KG217900, Pavir.2KG219300, Pavir.2KG219700, Pavir.2KG219800, Pavir.2KG219900,
Pavir.2KG220000, Pavir.2KG222400, Pavir.2KG222900, Pavir.2KG225000, Pavir.2KG225100, Pavir.2KG226200, Pavir.2KG227000, Pavir.2KG227100, Pavir.2KG227700, Pavir.2KG228000, Pavir.2KG228200, Pavir.2KG228700, Pavir.2KG229000, Pavir.2KG229400, Pavir.2KG229800, Pavir.2KG230200, Pavir.2KG230300, Pavir.2KG230400, Pavir.2KG230900, Pavir.2KG231300, Pavir.2KG232200, Pavir.2KG232500, Pavir.2KG234100, Pavir.2KG234600, Pavir.2KG235500,
Pavir.2KG237300, Pavir.2KG237700, Pavir.2KG237800, Pavir.2KG239100, Pavir.2KG239200, Pavir.2KG239600, Pavir.2KG240100, Pavir.2KG241200, Pavir.2KG241800, Pavir.2KG243100, Pavir.2KG243400, Pavir.2KG244000, Pavir.2KG245000, Pavir.2KG245100, Pavir.2KG245900, Pavir.2KG246100, Pavir.2KG246200, Pavir.2KG246500, Pavir.2KG246900, Pavir.2KG247600, Pavir.2KG248100, Pavir.2KG248600, Pavir.2KG248800, Pavir.2KG249300, Pavir.2KG249500,
Pavir.2KG250000, Pavir.2KG250100, Pavir.2KG250700, Pavir.2KG250800, Pavir.2KG251400, Pavir.2KG251500, Pavir.2KG252200, Pavir.2KG252300, Pavir.2KG254100, Pavir.2KG255700, Pavir.2KG256400, Pavir.2KG256700, Pavir.2KG256800, Pavir.2KG257200, Pavir.2KG257700, Pavir.2KG258000, Pavir.2KG258600, Pavir.2KG260100, Pavir.2KG260200, Pavir.2KG260800, Pavir.2KG261100, Pavir.2KG262500, Pavir.2KG263200, Pavir.2KG263300, Pavir.2KG263400,
Pavir.2KG264600, Pavir.2KG264800, Pavir.2KG265000, Pavir.2KG265300, Pavir.2KG265900, Pavir.2KG266100, Pavir.2KG268300, Pavir.2KG268700, Pavir.2KG268800, Pavir.2KG268900, Pavir.2KG269000, Pavir.2KG269400, Pavir.2KG269700, Pavir.2KG269800, Pavir.2KG270300, Pavir.2KG270500, Pavir.2KG271000, Pavir.2KG272200, Pavir.2KG272300, Pavir.2KG273000, Pavir.2KG273100, Pavir.2KG273200, Pavir.2KG273400, Pavir.2KG275100, Pavir.2KG275200,
Pavir.2KG276100, Pavir.2KG276200, Pavir.2KG277100, Pavir.2KG277200, Pavir.2KG278200, Pavir.2KG278900, Pavir.2KG279000, Pavir.2KG279300, Pavir.2KG279700, Pavir.2KG280300, Pavir.2KG280800, Pavir.2KG281400, Pavir.2KG281800, Pavir.2KG281900, Pavir.2KG283400, Pavir.2KG284100, Pavir.2KG286200, Pavir.2KG286400, Pavir.2KG286600, Pavir.2KG286800, Pavir.2KG288900, Pavir.2KG289000, Pavir.2KG289100, Pavir.2KG291400, Pavir.2KG293400,
Pavir.2KG293600, Pavir.2KG294300, Pavir.2KG294700, Pavir.2KG294800, Pavir.2KG295500, Pavir.2KG295900, Pavir.2KG296600, Pavir.2KG296900, Pavir.2KG297000, Pavir.2KG297200, Pavir.2KG298800, Pavir.2KG299100, Pavir.2KG300100, Pavir.2KG300500, Pavir.2KG301600, Pavir.2KG302100, Pavir.2KG302900, Pavir.2KG303000, Pavir.2KG303400, Pavir.2KG303700, Pavir.2KG303900, Pavir.2KG304000, Pavir.2KG304700, Pavir.2KG304800, Pavir.2KG304900,
Pavir.2KG305300, Pavir.2KG305500, Pavir.2KG306300, Pavir.2KG306500, Pavir.2KG307000, Pavir.2KG307600, Pavir.2KG307700, Pavir.2KG308700, Pavir.2KG309500, Pavir.2KG310400, Pavir.2KG310500, Pavir.2KG311300, Pavir.2KG311600, Pavir.2KG312000, Pavir.2KG312300, Pavir.2KG313700, Pavir.2KG314200, Pavir.2KG314800, Pavir.2KG315400, Pavir.2KG315800, Pavir.2KG315900, Pavir.2KG316000, Pavir.2KG316100, Pavir.2KG316400, Pavir.2KG317000,
Pavir.2KG317200, Pavir.2KG317800, Pavir.2KG318700, Pavir.2KG319400, Pavir.2KG319700, Pavir.2KG319800, Pavir.2KG320900, Pavir.2KG321500, Pavir.2KG322800, Pavir.2KG323500, Pavir.2KG325100, Pavir.2KG327200, Pavir.2KG327300, Pavir.2KG327400, Pavir.2KG327500, Pavir.2KG327800, Pavir.2KG328000, Pavir.2KG329200, Pavir.2KG329400, Pavir.2KG329600, Pavir.2KG330000, Pavir.2KG330200, Pavir.2KG330900, Pavir.2KG331200, Pavir.2KG331800,
Pavir.2KG332900, Pavir.2KG333500, Pavir.2KG333600, Pavir.2KG334200, Pavir.2KG336400, Pavir.2KG336500, Pavir.2KG336800, Pavir.2KG337100, Pavir.2KG337500, Pavir.2KG337700, Pavir.2KG337800, Pavir.2KG338900, Pavir.2KG339200, Pavir.2KG339300, Pavir.2KG339800, Pavir.2KG340300, Pavir.2KG340900, Pavir.2KG341200, Pavir.2KG341600, Pavir.2KG341800, Pavir.2KG342000, Pavir.2KG342400, Pavir.2KG343100, Pavir.2KG344500, Pavir.2KG346700,
Pavir.2KG347100, Pavir.2KG347400, Pavir.2KG348400, Pavir.2KG348700, Pavir.2KG349500, Pavir.2KG349600, Pavir.2KG350300, Pavir.2KG350700, Pavir.2KG351100, Pavir.2KG351800, Pavir.2KG351900, Pavir.2KG352100, Pavir.2KG352200, Pavir.2KG352300, Pavir.2KG352500, Pavir.2KG353600, Pavir.2KG354200, Pavir.2KG356400, Pavir.2KG356600, Pavir.2KG356700, Pavir.2KG356900, Pavir.2KG357000, Pavir.2KG358700, Pavir.2KG358800, Pavir.2KG359600,
Pavir.2KG360000, Pavir.2KG360600, Pavir.2KG361600, Pavir.2KG361700, Pavir.2KG362400, Pavir.2KG363600, Pavir.2KG363800, Pavir.2KG364500, Pavir.2KG364600, Pavir.2KG364700, Pavir.2KG364900, Pavir.2KG365100, Pavir.2KG365300, Pavir.2KG365400, Pavir.2KG365900, Pavir.2KG366000, Pavir.2KG366700, Pavir.2KG366800, Pavir.2KG367500, Pavir.2KG371300, Pavir.2KG371600, Pavir.2KG371700, Pavir.2KG374000, Pavir.2KG375900, Pavir.2KG376400,
Pavir.2KG376600, Pavir.2KG376800, Pavir.2KG377200, Pavir.2KG377400, Pavir.2KG379000, Pavir.2KG379500, Pavir.2KG379600, Pavir.2KG380600, Pavir.2KG380700, Pavir.2KG380800, Pavir.2KG380900, Pavir.2KG382700, Pavir.2KG382900, Pavir.2KG383300, Pavir.2KG383400, Pavir.2KG384800, Pavir.2KG384900, Pavir.2KG385100, Pavir.2KG385700, Pavir.2KG386300, Pavir.2KG386500, Pavir.2KG386600, Pavir.2KG387100, Pavir.2KG387700, Pavir.2KG388300,
Pavir.2KG388700, Pavir.2KG389400, Pavir.2KG390900, Pavir.2KG391800, Pavir.2KG392000, Pavir.2KG392800, Pavir.2KG394600, Pavir.2KG394900, Pavir.2KG395700, Pavir.2KG396100, Pavir.2KG396400, Pavir.2KG397900, Pavir.2KG398600, Pavir.2KG399600, Pavir.2KG399700, Pavir.2KG400900, Pavir.2KG401400, Pavir.2KG401700, Pavir.2KG402200, Pavir.2KG402300, Pavir.2KG402500, Pavir.2KG402800, Pavir.2KG403800, Pavir.2KG404200, Pavir.2KG404700,
Pavir.2KG404800, Pavir.2KG405300, Pavir.2KG406500, Pavir.2KG406800, Pavir.2KG406900, Pavir.2KG407400, Pavir.2KG408000, Pavir.2KG408300, Pavir.2KG408500, Pavir.2KG408600, Pavir.2KG408700, Pavir.2KG409000, Pavir.2KG409700, Pavir.2KG409800, Pavir.2KG410000, Pavir.2KG410700, Pavir.2KG410800, Pavir.2KG410900, Pavir.2KG411600, Pavir.2KG411800, Pavir.2KG412000, Pavir.2KG413400, Pavir.2KG414800, Pavir.2KG415200, Pavir.2KG415900,
Pavir.2KG416300, Pavir.2KG416600, Pavir.2KG417000, Pavir.2KG417300, Pavir.2KG417400, Pavir.2KG418600, Pavir.2KG418800, Pavir.2KG420100, Pavir.2KG420300, Pavir.2KG420900, Pavir.2KG421600, Pavir.2KG421800, Pavir.2KG422300, Pavir.2KG423300, Pavir.2KG423600, Pavir.2KG424300, Pavir.2KG424600, Pavir.2KG424800, Pavir.2KG425000, Pavir.2KG425700, Pavir.2KG425800, Pavir.2KG426200, Pavir.2KG427000, Pavir.2KG427100, Pavir.2KG428500,
Pavir.2KG428800, Pavir.2KG429300, Pavir.2KG430300, Pavir.2KG431700, Pavir.2KG432000, Pavir.2KG432300, Pavir.2KG433200, Pavir.2KG433300, Pavir.2KG433700, Pavir.2KG433800, Pavir.2KG434100, Pavir.2KG434200, Pavir.2KG435300, Pavir.2KG436600, Pavir.2KG437000, Pavir.2KG437100, Pavir.2KG437200, Pavir.2KG437300, Pavir.2KG438400, Pavir.2KG438600, Pavir.2KG439200, Pavir.2KG439800, Pavir.2KG441800, Pavir.2KG441900, Pavir.2KG442000,
Pavir.2KG442300, Pavir.2KG442900, Pavir.2KG443000, Pavir.2KG444200, Pavir.2KG444900, Pavir.2KG445300, Pavir.2KG445400, Pavir.2KG445800, Pavir.2KG446300, Pavir.2KG446500, Pavir.2KG446800, Pavir.2KG448200, Pavir.2KG448300, Pavir.2KG448500, Pavir.2KG448800, Pavir.2KG449700, Pavir.2KG450300, Pavir.2KG450900, Pavir.2KG452500, Pavir.2KG452900, Pavir.2KG453000, Pavir.2KG453400, Pavir.2KG453900, Pavir.2KG454500, Pavir.2KG454600,
Pavir.2KG454800, Pavir.2KG455400, Pavir.2KG455700, Pavir.2KG456000, Pavir.2KG456200, Pavir.2KG456300, Pavir.2KG457600, Pavir.2KG458100, Pavir.2KG458200, Pavir.2KG458500, Pavir.2KG459800, Pavir.2KG460000, Pavir.2KG460300, Pavir.2KG460500, Pavir.2KG460600, Pavir.2KG461300, Pavir.2KG461400, Pavir.2KG461600, Pavir.2KG462400, Pavir.2KG462700, Pavir.2KG463400, Pavir.2KG464000, Pavir.2KG464600, Pavir.2KG464900, Pavir.2KG465600

Regulon: Pavir.J497500 targets
